Organism: Melipona quadrifasciata. Proteins placed by automatic annotation (unreviewed entries).

Sub-pathway: acetoacetyl-CoA from succinyl-CoA
Step 1 of 1: 3-oxoacid CoA-transferase (EC 2.8.3.5). Genes: WN51_12762 (A0A0M9A457)
  a 3-oxo acid + succinyl-CoA = a 3-oxoacyl-CoA + succinate [RHEA:24564]

Pathway: succinyl-CoA degradation (ketone metabolism) in Melipona quadrifasciata.
